Isopentenyl diphosphate biosynthesis via mevalonate pathway in [Borrelia] finlandensis

Class: Isoprenoid biosynthesis. Proteins placed by automatic annotation (unreviewed entries).

Other members. Genes: mvk (BSV1_0716, A0A826H2Q3)
